SNRPG: predicted functional interactions
Reactome functional interaction network. Organism: Homo sapiens.

- SNRPG has a predicted functional interaction (classifier score) with AAR2 (0.89), LSM1 (0.93), RSRC1 (0.89), SCNM1 (0.90).